A KEGG organism pathway
Organism: Methylibium sp. Pch-M (Prokaryotes > Bacteria > Betaproteobacteria > Methylibium)
Genes are placed on KEGG's reference pathway by orthology. The organism may not use every step.
Only part of this genome's gene assignments is listed here.

Reactions
* Penicillin => 6-Aminopenicillanate. Penicillin + H2O <=> Carboxylate + 6-Aminopenicillanate (R02170, EC 3.5.1.11). Catalysed by penicillin G amidase: C1M51_18455.

Name of this pathway: Penicillin and cephalosporin biosynthesis - Methylibium sp. Pch-M
KEGG pathway metp00311
Class: Metabolism > Biosynthesis of other secondary metabolites
